AGORA2 Coprococcus eutactus ERR1022287: Butanoate metabolism
Organism: Coprococcus eutactus ERR1022287
9 reactions and 5 genes.

reaction | equation | compartment | EC | gene rule | PMID
ACACCTr: Acetyl-CoA:acetoacetyl-CoA transferase, reversible | Acetoacetyl-CoA + Acetate <-> Acetoacetate + Acetyl-CoA | cytosol | 2.8.3.8 | ERR1022287.contigs.RAST.CDS.149 and unknown gene | -
ACOAD1i: acyl-CoA dehydrogenase (butanoyl-CoA) | crotonoyl-CoA(4-) + H+ + NADH -> Butanoyl-CoA + NAD+ | cytosol | - | ERR1022287.contigs.RAST.CDS.1949 | -
BTCOAACCOAT: Butyryl-CoA:acetate CoA-transferase | Acetate + Butanoyl-CoA -> Acetyl-CoA + Butyrate | cytosol | 2.8.3.8 | - | -
BUTKr: Butyrate kinase, reversible | ATP + Butyrate <-> ADP + Butanoyl phosphate | cytosol | 2.7.2.7 | ERR1022287.contigs.RAST.CDS.2121 | -
PBUTT: Phosphate butyryltransferase (EC 2.3.1.19) | Butanoyl-CoA + phosphate <-> Butanoyl phosphate + CoA | cytosol | 2.3.1.19 | ERR1022287.contigs.RAST.CDS.2122 | -
BTCOADH: Conversion of crotonoyl-CoA to butyryl-CoA by Bcd-Etf complex | crotonoyl-CoA(4-) + Oxidized ferredoxin + 2 H+ + 2 NADH <-> Butanoyl-CoA + Reduced ferredoxin + 2 NAD+ | cytosol | - | - | -
FDNADOX_H: Ferredoxin:NAD oxidoreductase, generating a proton motive force | Reduced ferredoxin [cytosol] + NAD+ [cytosol] <-> Oxidized ferredoxin [cytosol] + H+ [extracellular space] + NADH [cytosol] | several | 1.18.1.3 | - | -
PHPB2i: acetoacetyl-CoA reductase reversible | Acetoacetyl-CoA + H+ + NADPH -> (S)-3-hydroxybutanoyl-CoA(4-) + NADP+ | cytosol | - | ERR1022287.contigs.RAST.CDS.1950 | -
3HBCOAE: (S)-3-Hydroxybutanoyl-coa[c] 3-epimerase | (S)-3-hydroxybutanoyl-CoA(4-) <-> (R)-3-hydroxybutanoyl-CoA(4-) | cytosol | 5.1.2.3 | - | -